A KEGG organism pathway
Organism: Ammonifex degensii (Prokaryotes > Bacteria > Clostridia > Ammonifex)
Derived from the reference map by orthology, which does not show that the pathway is active here.

Reaction sequence 1
1) L-Serine <=> O-Acetyl-L-serine. L-Serine + Acetyl-CoA <=> O-Acetyl-L-serine + CoA (R00586, EC 2.3.1.30). Catalysed by serine O-acetyltransferase: Adeg_0402.
2) O-Acetyl-L-serine + Hydrogen sulfide => L-Cysteine. O-Acetyl-L-serine + Hydrogen sulfide <=> L-Cysteine + Acetate (R00897, EC 2.5.1.47). Catalysed by cysteine synthase: Adeg_0162.

Reaction sequence 2 (genes listed for only part of it)
1) L-Aspartate => 4-Phospho-L-aspartate. ATP + L-Aspartate <=> ADP + 4-Phospho-L-aspartate (R00480, EC 2.7.2.4). Catalysed by aspartate kinase: Adeg_0884.
2) 4-Phospho-L-aspartate => L-Aspartate 4-semialdehyde. L-Aspartate 4-semialdehyde + Orthophosphate + NADP+ <=> 4-Phospho-L-aspartate + NADPH + H+ (R02291, EC 1.2.1.11). Catalysed by aspartate-semialdehyde dehydrogenase: Adeg_0350.
3) L-Aspartate 4-semialdehyde <=> L-Homoserine. L-Homoserine + NAD+ <=> L-Aspartate 4-semialdehyde + NADH + H+ (R01773, EC 1.1.1.3). Catalysed by homoserine dehydrogenase: Adeg_0882. Alternatively: L-Homoserine + NADP+ <=> L-Aspartate 4-semialdehyde + NADPH + H+ (R01775, EC 1.1.1.3). Catalysed by homoserine dehydrogenase: Adeg_0882.
4) L-Homoserine <=> O-Succinyl-L-homoserine. Reaction R01777. No gene is listed for this step.
5) O-Succinyl-L-homoserine => L-Cystathionine. Reaction R03260. No gene is listed for this step.
6) From the product of step 3: L-Homoserine => O-Phospho-L-homoserine. ATP + L-Homoserine <=> ADP + O-Phospho-L-homoserine (R01771, EC 2.7.1.39). Catalysed by homoserine kinase: Adeg_0883.
7) O-Phospho-L-homoserine => L-Cystathionine. Reaction R13363. No gene is listed for this step.
8) L-Cystathionine => L-Homocysteine. Reaction R01286. No gene is listed for this step.
9) L-Homocysteine => L-Methionine. 5-Methyltetrahydropteroyltri-L-glutamate + L-Homocysteine <=> Tetrahydropteroyltri-L-glutamate + L-Methionine (R04405, EC 2.1.1.14). Catalysed by 5-methyltetrahydropteroyltriglutamate--homocysteine methyltransferase: Adeg_1122.

Reaction sequence 3 (genes listed for only part of it)
1) L-Methionine => S-Adenosyl-L-methionine. Orthophosphate + Diphosphate + S-Adenosyl-L-methionine <=> ATP + L-Methionine + H2O (R00177, EC 2.5.1.6). Catalysed by S-adenosylmethionine synthetase: Adeg_1071.
2) S-Adenosyl-L-methionine => S-Adenosyl-L-homocysteine. Reaction R04858. No gene is listed for this step.
3) S-Adenosyl-L-homocysteine => L-Homocysteine. S-Adenosyl-L-homocysteine + H2O <=> Adenosine + L-Homocysteine (R00192, EC 3.13.2.1). Catalysed by adenosylhomocysteinase: Adeg_0965.
4) L-Serine + L-Homocysteine => L-Cystathionine. Reaction R01290. No gene is listed for this step.

Further reactions
- S-Adenosyl-L-methionine => S-Adenosylmethioninamine. S-Adenosyl-L-methionine + H+ <=> S-Adenosylmethioninamine + CO2 (R00178, EC 4.1.1.50). Catalysed by S-adenosylmethionine decarboxylase: Adeg_1455.
- S-Adenosylmethioninamine => 5'-Methylthioadenosine. S-Adenosylmethioninamine + Putrescine <=> 5'-Methylthioadenosine + Spermidine (R01920, EC 2.5.1.16). Catalysed by spermidine synthase: Adeg_0206, Adeg_1879.
- 5'-Methylthioadenosine => S-Methyl-5-thio-D-ribose 1-phosphate. 5'-Methylthioadenosine + Orthophosphate <=> Adenine + S-Methyl-5-thio-D-ribose 1-phosphate (R01402, EC 2.4.2.28). Catalysed by purine-nucleoside/S-methyl-5'-thioadenosine phosphorylase / adenosine deaminase: Adeg_1010.
- S-Methyl-5-thio-D-ribose 1-phosphate <=> S-Methyl-5-thio-D-ribulose 1-phosphate (R04420, EC 5.3.1.23). Catalysed by methylthioribose-1-phosphate isomerase: Adeg_0964.
- 5'-Methylthioadenosine => 5'-S-Methyl-5'-thioinosine. 5'-Methylthioadenosine + H2O <=> 5'-S-Methyl-5'-thioinosine + Ammonia (R09660, EC 3.5.4.31). Catalysed by 5-methylthioadenosine/S-adenosylhomocysteine deaminase: Adeg_0967.
- 5'-S-Methyl-5'-thioinosine => S-Methyl-5-thio-D-ribose 1-phosphate. 5'-S-Methyl-5'-thioinosine + Orthophosphate <=> Hypoxanthine + S-Methyl-5-thio-D-ribose 1-phosphate (R09668, EC 2.4.2.44). Catalysed by 5'-methylthioinosine phosphorylase: Adeg_0963.
- L-Aspartate 4-semialdehyde => L-Homocysteine. Hydrogen sulfide + L-Aspartate 4-semialdehyde + 2 Reduced ferredoxin + 2 H+ <=> L-Homocysteine + H2O + 2 Oxidized ferredoxin (R12505, EC 2.8.1.16). Catalysed by L-aspartate semialdehyde sulfurtransferase: Adeg_1432; L-aspartate semialdehyde sulfurtransferase ferredoxin: Adeg_1431.
- S-Inosyl-L-homocysteine => S-Adenosyl-L-homocysteine. S-Adenosyl-L-homocysteine + H2O <=> S-Inosyl-L-homocysteine + Ammonia (R00193, EC 3.5.4.28). Catalysed by 5-methylthioadenosine/S-adenosylhomocysteine deaminase: Adeg_0967.
- 2-Oxobutanoate <=> (S)-2-Aminobutanoate. (S)-2-Aminobutanoate + 2-Oxoglutarate <=> 2-Oxobutanoate + L-Glutamate (R10991, EC 2.6.1.42). Catalysed by branched-chain amino acid aminotransferase: Adeg_0221.
- 3-Sulfino-L-alanine => 3-Sulfinylpyruvate. 3-Sulfino-L-alanine + 2-Oxoglutarate <=> 3-Sulfinylpyruvate + L-Glutamate (R02619, EC 2.6.1.1). Catalysed by aspartate aminotransferase: Adeg_1380.
- Mercaptopyruvate => 3-Mercaptolactate. 3-Mercaptolactate + NAD+ <=> Mercaptopyruvate + NADH + H+ (R03104, EC 1.1.1.27). Catalysed by L-lactate dehydrogenase: Adeg_1582.
- L-Cysteine <=> Mercaptopyruvate. L-Cysteine + 2-Oxoglutarate <=> Mercaptopyruvate + Glutamate (R00896, EC 2.6.1.1). Catalysed by aspartate aminotransferase: Adeg_1380.
- L-Cysteate <=> 3-Sulfopyruvate. L-Cysteate + 2-Oxoglutarate <=> 3-Sulfopyruvate + L-Glutamate (R02433, EC 2.6.1.1). Catalysed by aspartate aminotransferase: Adeg_1380.
- 3-Phosphonooxypyruvate <=> 3-Phospho-D-glycerate. 3-Phospho-D-glycerate + NAD+ <=> 3-Phosphonooxypyruvate + NADH + H+ (R01513, EC 1.1.1.95). Catalysed by D-3-phosphoglycerate dehydrogenase / 2-oxoglutarate reductase: Adeg_0010.
- O-Phospho-L-serine => L-Cysteine. O-Phospho-L-serine + Hydrogen sulfide <=> L-Cysteine + Orthophosphate (R07274, EC 2.5.1.47). Catalysed by cysteine synthase: Adeg_0162.

This pathway is Cysteine and methionine metabolism - Ammonifex degensii.
KEGG pathway adg00270
Class: Metabolism > Amino acid metabolism

Modules complete in this genome
- Cysteine biosynthesis, serine => cysteine (M00021)
